Pyrimidine salvage in Thermogutta terrifontis R1

Genome GCF_002277955.1 (Planctomycetota); 2 of 11 orthologous groups present.

- SsnA, Cytosine deaminase (COG0402; EC 3.5.4.1): THTE_RS03155 (WP_095414074.1, 440 aa)
  cytosine + H2O + H(+) = uracil + NH4(+)
- URH1, Pyrimidine-specific ribonucleoside hydrolase (COG1957; EC 3.2.2.8): THTE_RS02015 (WP_095413866.1, 323 aa), THTE_RS06290 (WP_095414633.1, 346 aa)
  a pyrimidine ribonucleoside + H2O = a pyrimidine nucleobase + D-ribose
Not found in this genome: Cdd (COG0295), Upp (COG0035), PyrR (COG2065), Udk (COG0572), DeoA (COG0213), NrdB (COG0208), NrdA (COG0209), Tdk (COG1435), Udp (COG2820)
